L-tryptophan biosynthesis in Thermogemmata fonticola

Class: Amino-acid biosynthesis. Proteins placed by automatic annotation (unreviewed entries).

Sub-pathway: L-tryptophan from chorismate
Step 1 of 5: anthranilate synthase (EC 4.1.3.27). Genes: trpE (H0921_07725, A0A7V8VDI2)
  chorismate + L-glutamine = anthranilate + pyruvate + L-glutamate + H(+) [RHEA:21732]
Step 2 of 5: anthranilate phosphoribosyltransferase (EC 2.4.2.18). Genes: trpD (H0921_05200, A0A7V9AB08)
  N-(5-phospho-beta-D-ribosyl)anthranilate + diphosphate = 5-phospho-alpha-D-ribose 1-diphosphate + anthranilate [RHEA:11768]
Step 3 of 5: phosphoribosylanthranilate isomerase (EC 5.3.1.24). Genes: trpF (H0921_17265, A0A7V8VHA0)
  N-(5-phospho-beta-D-ribosyl)anthranilate = 1-(2-carboxyphenylamino)-1-deoxy-D-ribulose 5-phosphate [RHEA:21540]
Step 4 of 5: indole-3-glycerol-phosphate synthase (EC 4.1.1.48). Genes: trpC (H0921_05155, A0A7V9AB41)
  1-(2-carboxyphenylamino)-1-deoxy-D-ribulose 5-phosphate + H(+) = (1S,2R)-1-C-(indol-3-yl)glycerol 3-phosphate + CO2 + H2O [RHEA:23476]
Step 5 of 5: tryptophan synthase (EC 4.2.1.20). Genes: trpA (H0921_09945, A0A7V8VEN7), trpB (H0921_09955, A0A7V8VEU7)
  (1S,2R)-1-C-(indol-3-yl)glycerol 3-phosphate + L-serine = D-glyceraldehyde 3-phosphate + L-tryptophan + H2O [RHEA:10532]
